3-chlorocatechol degradation in Achromobacter pestifer

Class: Aromatic compound metabolism. Proteins placed by automatic annotation (unreviewed entries).

Other members. Genes: catB (LMG3431_00891, A0A6S6YQI7), FOC84_03575 (A0A7D4E1F1)
